# Solute transport > channels > VIC superfamily > cation channel (DMI1)

Organism: Physcomitrium patens
Source: MapMan bin assignment (MapMan store resource 542)

Genes assigned to this bin (3):
- pp3c10_22510v3.1
- pp3c17_14700v3.1
- pp3c24_1450v3.1

Identifier: 24.3.2.5
Parent bin: Solute transport > channels > VIC superfamily
